Methylglyoxal degradation in Sphingorhabdus wooponensis

Class: Secondary metabolite metabolism. Proteins placed by automatic annotation (unreviewed entries).

Sub-pathway: (R)-lactate from methylglyoxal
Step 2 of 2: hydroxyacylglutathione hydrolase (EC 3.1.2.6). Genes: gloB (D7D48_00735, A0A426RUV1)
  an S-(2-hydroxyacyl)glutathione + H2O = a 2-hydroxy carboxylate + glutathione + H(+) [RHEA:21864]
